Organism: Lonicera japonica
Source: MapMan bin assignment (PLAZA 5.0)

Genes assigned to this bin (3):
- Lj7A89G45
- Lj7A89G46
- Lj4A247G30

MapMan bin: Cell wall organisation > pectin > rhamnogalacturonan II > biosynthesis > 2-keto-3-deoxymanno-octulosonic acid (KDO) biosynthesis > KDO-8-phosphate synthase
Identifier: 21.3.3.1.2.2
Parent bin: Cell wall organisation > pectin > rhamnogalacturonan II > biosynthesis > 2-keto-3-deoxymanno-octulosonic acid (KDO) biosynthesis
